Carbohydrate-active enzymes of one genome, by CAZy family (JGI protein ids).
Glycoside Hydrolases (GH) in 180 proteins; GlycosylTransferases (GT) in 72 proteins; Polysaccharide Lyases (PL) in 22 proteins; Carbohydrate Esterases (CE) in 22 proteins; Auxiliary Activitys (AA) in 55 proteins; Carbohydrate-Binding Modules (CBM) in 48 proteins

GH1
  593464
  35188
  527249
GH2
  489813
  587701
  589857
  494813
GH3
  535696
  339807
  477117
  487470
  615118
  503903
  598980
  483962
  569226
  553669
  513795
GH3+CBM1
  640755
GH5
  78545
  485336
  556215
  572557
  484501
  518850
  598573
  553599
  613393
  537245
  324169
  53691
  607948
GH6
  517062
  538070
GH7
  649774
  630277
GH10
  16182
GH12
  518921
GH13
  640572
  492376
  569727
  589772
GH13+GH133
  551334
GH15
  594946
  20004
GH16
  591144
  602145
  589533
  565104
  587071
  291072
  23877
  121294
  34329
GH17
  600029
  589266
  583781
  552141
  612140
  607924
  49067
GH18
  568217
  479768
  325110
GH20
  559061
  589512
GH27
  624724
  511913
  498455
  595872
GH27+CBMnc
  621022
GH28
  528570
  623040
  555837
  550525
  523099
GH31
  637710
  203953
  513752
  612174
  509962
  200794
  627915
  550204
GH32
  228080
GH35
  536377
  625767
  528996
  512869
  616431
  589301
GH36
  481195
  549908
GH37
  611391
GH38
  378205
GH39
  626496
GH43
  492638
  318685
  585164
  628166
  517252
  510738
  626448
  505094
GH43+CBM35
  502338
  529183
GH43+CBM91
  559065
  597386
GH45
  483656
GH47
  572061
  568137
  513680
  551297
  487003
GH51
  520885
  638959
  638783
  87435
  626544
GH53
  582506
GH55
  603850
  581675
GH63
  520209
GH65+CBMnc
  489125
GH71
  477896
GH72
  244781
  253077
  77167
GH72+CBM43
  568349
GH74
  587204
GH75
  561786
  365856
GH76
  15517
  623080
  557534
  571986
GH78
  480639
  596866
GH79
  559028
GH81
  614119
GH85
  555690
GH88
  480154
  249494
GH92
  480831
GH93
  481103
GH95
  593170
  524948
GH105
  569455
  490117
GH106
  645409
GH115
  581835
  522409
GH125
  592131
GH127
  633882
GH128
  566081
GH131+CBM1
  102234
GH132
  489203
  482991
GH134
  554754
GH152
  535778
GH154
  512825
GHnc
  477614
  555820
  586780
  645954
  546288
GT1
  601230
  501438
  605142
  568322
  599488
GT2
  591419
  554538
  583175
  484660
  487251
  539781
  338251
  477415
  649487
  614129
GT3
  491956
GT4
  587057
  253735
  506138
  571832
GT8
  590746
  490237
  562542
  255682
  481826
GT15
  201627
  544895
  551069
  543031
  39475
GT20
  615066
  569378
  593219
GT21
  543478
GT22
  591791
  82242
  581497
  524736
GT24
  522157
GT32
  483956
  221988
GT33
  516935
GT34
  490801
  623368
  229755
GT35
  565362
GT39
  578664
  501832
  571403
GT41
  484740
GT48
  614866
GT50
  598394
GT57
  64366
  560499
  145800
GT58
  243136
GT59
  527758
GT62
  482964
  403060
  251019
GT66
  567305
GT69
  30111
  522490
GT76
  571791
GT90
  566101
  41425
  628064
GTnc
  266233
  618747
  527819
  548357
  583177
PL1
  595660
  115558
  606534
  522796
  629697
  187080
  505480
  537757
  509297
  606806
PL3
  339566
  572445
  406892
  16467
PL4
  203286
  628607
  564922
  138700
  314427
  632011
PL42
  540701
CE1+CBM1
  216024
CE3
  593270
CE4
  482194
CE5
  522413
  537974
  628221
  536225
  619427
  598545
CE8
  650237
  593999
CE12
  551144
  548726
  584128
CE16
  278131
  184287
AA1
  513938
  5641
  491293
  527085
AA2
  573283
AA3
  630631
  503000
  616399
  541966
  322597
  619322
  629346
  367001
  124130
AA6
  596554
AA7
  498796
AA8+AA3+CBM1
  638992
  257851
AA9
  647060
  555131
  638574
  620827
  627622
  469203
  478893
  619032
  632420
  32672
  168701
  494507
  626830
  477586
  598673
  585542
  623684
AA9+CBM1
  632005
  613024
  541942
AA11
  465018
  465706
  477580
  462497
  516291
  648615
  549417
  490315
  622682
AA12
  458181
AA14
  621719
  265916
AA16
  303934
AAnc
  577651
CBM1
  612803
  187812
CBM1+CE16
  593591
CBM1+GH10
  303321
  150681
CBM1+GH27
  586570
CBM1+GH5
  185269
  287501
  580799
CBM1+GH6
  630063
  600276
CBM1+PL1
  604295
CBM13
  483590
CBM18+CBM18+CBM18
  551155
CBM18+CBM18+CBM18+CBM18+AA5
  498891
CBM18+CBM18+CBM18+CE4
  563245
CBM18+CBM18+CE4
  579505
CBM18+CE4
  359293
  499874
  594640
CBM18+GH16
  19273
CBM18+GH18
  485813
CBM21
  203900
  642611
CBM21+GH13
  551958
CBM35+GH26+CBM1
  302679
CBM48
  611423
  556591
  482797
CBM48+GH13
  568129
CBM50
  487314
CBM52+CBM52
  497410

This is Morchella punctipes GB769 v1.0 (Morpun1).